Phosphatidylinositol phosphate biosynthesis in Janibacter limosus

Class: Phospholipid metabolism. Proteins placed by automatic annotation (unreviewed entries).

Member. Genes: EXU32_06385 (A0A4P6MR07)
  1,2-di-(9Z-octadecenoyl)-sn-glycero-3-cytidine-5'-diphosphate + 1D-myo-inositol 3-phosphate = 1,2-di-(9Z-octadecenoyl)-sn-glycero-3-phospho-(1D-myo-inositol-3-phosphate) + CMP + H(+) [RHEA:61216]
  a CDP-1,2-diacyl-sn-glycerol + 1D-myo-inositol 3-phosphate = a 1,2-diacyl-sn-glycero-3-phospho-(1D-myo-inositol-3-phosphate) + CMP + H(+) [RHEA:60504]
